Organism: Sterrhoptilus dennistouni. Proteins placed by automatic annotation (unreviewed entries).

Sub-pathway: lanosterol from farnesyl diphosphate
Step 1 of 3: squalene synthase (EC 2.5.1.21). Genes: Fdft1 (STEDEN_R13561, A0A7K9RW44)
  2 (2E,6E)-farnesyl diphosphate + NADPH + H(+) = squalene + 2 diphosphate + NADP(+) [RHEA:32295]
  2 (2E,6E)-farnesyl diphosphate + NADH + H(+) = squalene + 2 diphosphate + NAD(+) [RHEA:32299]
  presqualene diphosphate + NADH + H(+) = squalene + diphosphate + NAD(+) [RHEA:22228]
  2 (2E,6E)-farnesyl diphosphate = presqualene diphosphate + diphosphate [RHEA:22672]
  presqualene diphosphate + NADPH + H(+) = squalene + diphosphate + NADP(+) [RHEA:22232]
Step 2 of 3: squalene monooxygenase (EC 1.14.14.17). Genes: Sqle (STEDEN_R00836, A0A7K9RYD1)
  squalene + reduced [NADPH--hemoprotein reductase] + O2 = (S)-2,3-epoxysqualene + oxidized [NADPH--hemoprotein reductase] + H2O + H(+) [RHEA:25282]

Pathway: lanosterol biosynthesis (terpene metabolism) in Sterrhoptilus dennistouni.
